EMBL GEMs Anabaena cylindrica PCC 7122: Carbohydrates and related molecules
Organism: Anabaena cylindrica PCC 7122
5 reactions and 2 genes.
The model file names no subsystems; reactions are grouped by the subsystem or pathway that their identifiers have in BiGG, VMH, KEGG or MetaCyc, so a group may be only a fragment of its pathway.

1. Aldehyde dehydrogenase  aminoacetaldehyde  NAD
   H2O + NAD+ + Aminoacetaldehyde -> Glycine + H+ + NADH  (cytosol)

2. FORAMD, EC 3.5.1.49
   H2O + Formamide -> Formate + Ammonium  (cytosol)
   Genes: WP_015216340.1

3. Inositol catabolic reactions  lumped
   ATP + 2-Inosose -> ADP + Dihydroxyacetone phosphate + 2 H+ + Malonate semialdehyde  (cytosol)

4. Methyl cis aconitase
   2-Methylcitrate <-> Methylisocitrate  (cytosol)

5. B phosphoglucomutase, EC 5.4.2.6
   Beta D glucose 6 phosphate <-> Beta D Glucose 1 phosphate  (cytosol)
   Genes: WP_015212850.1